MapMan bin: Cellular respiration > oxidative phosphorylation > NADH dehydrogenase complex > non-core modules > alpha subcomplex > component NDUFA5
Species: Acer truncatum
Database: MapMan bin assignment (PLAZA 5.0)
Identifier: 2.4.1.4.1.4
Parent bin: Cellular respiration > oxidative phosphorylation > NADH dehydrogenase complex > non-core modules > alpha subcomplex

Genes assigned to this bin (1):
- Atru.chr1.335
